# Biotin metabolism - Capra hircus (goat)
KEGG pathway chx00780
Organism: Capra hircus (goat) (Eukaryotes > Animals > Mammals > Artiodactyla)
Genes are placed on KEGG's reference pathway by orthology. The organism may not use every step.
Class: Metabolism > Metabolism of cofactors and vitamins

Biotin (vitamin H or vitamin B7) is the essential cofactor of biotin-dependent carboxylases, such as pyruvate carboxylase and acetyl-CoA carboxylase. Mammals cannot synthesize biotin, while in bacteria, fungi, and plants it is synthesized from pimelate thioester through different pathways. In E. coli and many organisms, pimelate thioester is derived from malonyl-ACP. The pathway starts with the methylation to malonyl-ACP methyl ester, followed by the fatty acid chain elongation cycle to form pimeloyl-ACP methyl ester, which is then demethylated to form pimeloyl-ACP. Pimeloyl-ACP is converted to biotin through the final four steps in the biotin bicyclic ring assembly, which are conserved among biotin-producing organisms. In B. subtilis, biotin is derived from pimeloyl-ACP formed by oxidative cleavage of long-chain acyl-ACPs. Some bacteria synthesize biotin from pimeloyl-CoA derived from pimelate. Biotin is covalently attached to biotin-dependent carboxylase by biotin protein ligase, also known as holocarboxylase synthase in mammals, to form an active holocarboxylase. After degradation of the biotinylated carboxylase into biocytin, it is further degraded by biotinidase to release free biotin, which is recycled in holocarboxylase synthesis. Biotin is catabolized by beta-oxidation of the valeric acid side chain or oxidation of sulfur in the heterocyclic ring.

Reactions
* Malonyl-[acp] methyl ester => 3-Ketoglutaryl-[acp] methyl ester. Malonyl-[acp] methyl ester + Malonyl-[acyl-carrier protein] <=> 3-Ketoglutaryl-[acp] methyl ester + CO2 + Acyl-carrier protein (R10115, EC 2.3.1.179). Catalysed by 3-oxoacyl-[acyl-carrier-protein] synthase II: OXSM (100861103).
* Glutaryl-[acp] methyl ester => 3-Ketopimeloyl-[acp] methyl ester. Glutaryl-[acp] methyl ester + Malonyl-[acyl-carrier protein] <=> 3-Ketopimeloyl-[acp] methyl ester + CO2 + Acyl-carrier protein (R10119, EC 2.3.1.179). Catalysed by 3-oxoacyl-[acyl-carrier-protein] synthase II: OXSM.
* Biotin => Biotinyl-5'-AMP. ATP + Biotin <=> Diphosphate + Biotinyl-5'-AMP (R01074, EC 6.3.4.10, 6.3.4.11, 6.3.4.15, 6.3.4.9). Catalysed by biotin---protein ligase: HLCS (102179708).
* Biotinyl-5'-AMP => Holo-[carboxylase]. Biotinyl-5'-AMP + Apo-[carboxylase] <=> AMP + Holo-[carboxylase] (R05145, EC 6.3.4.10, 6.3.4.11, 6.3.4.15, 6.3.4.9). Catalysed by biotin---protein ligase: HLCS.
* Biocytin => L-Lysine + Biotin. Biocytin + H2O <=> Biotin + L-Lysine (R01077, EC 3.5.1.12). Catalysed by biotinidase: BTD (102179988).
